AGORA2 Clostridium niameyense DSM 100441: Purine catabolism
Organism: Clostridium niameyense DSM 100441
10 reactions and 8 genes.

1. Adenosine Deaminase, EC 3.5.4.4
   Adenosine + Water + proton => Inosine + Ammonium  (cytosol)
   Genes: BN1711_RS01885
   Rhea 24411; KEGG R01560; MetaNetX MNXR95432

2. Purine-Nucleoside Phosphorylase (Inosine), EC 2.4.2.1, 2.4.2.15
   Inosine + hydrogenphosphate <=> Hypoxanthine + alpha-D-Ribose 1-phosphate  (cytosol)
   Genes: BN1711_RS07685
   Rhea 27649; KEGG R01863; MetaNetX MNXR103347

3. Purine-Nucleoside Phosphorylase (Deoxyinosine), EC 2.4.2.1, 2.4.2.4
   Deoxyinosine + hydrogenphosphate <=> 2-Deoxy-D-ribose 1-phosphate + Hypoxanthine  (cytosol)
   Genes: BN1711_RS07685
   Rhea 27753; KEGG R02748; MetaNetX MNXR103348

4. Purine-Nucleoside Phosphorylase (Deoxyadenosine), EC 2.4.2.1
   2-deoxyadenosine + hydrogenphosphate <=> 2-Deoxy-D-ribose 1-phosphate + Adenine  (cytosol)
   Genes: BN1711_RS07685
   Rhea 27745; KEGG R02557; MetaNetX MNXR103344

5. Purine-Nucleoside Phosphorylase (Deoxyguanosine), EC 2.4.2.1, 2.4.2.4
   Deoxyguanosine + hydrogenphosphate <=> 2-Deoxy-D-ribose 1-phosphate + Guanine  (cytosol)
   Genes: BN1711_RS07685
   Rhea 27741; KEGG R01969; MetaNetX MNXR103346

6. Purine-Nucleoside Phosphorylase (Guanosine), EC 2.4.2.1, 2.4.2.15
   Guanosine + hydrogenphosphate <=> Guanine + alpha-D-Ribose 1-phosphate  (cytosol)
   Genes: BN1711_RS07685
   Rhea 13236; KEGG R02147; MetaNetX MNXR103345

7. 5-Nucleotidase (IMP), EC 3.1.3.5, 3.1.3.99
   Water + IMP => Inosine + hydrogenphosphate  (cytosol)
   Genes: BN1711_RS06310 or BN1711_RS11025
   Rhea 27721; KEGG R01126; MetaNetX MNXR102030

8. xanthine phosphoribosyltransferase, EC 2.4.2.22, 2.4.2.8
   5-Phospho-alpha-D-ribose 1-diphosphate + Xanthine => Diphosphate + Xanthosine 5-phosphate  (cytosol)
   Genes: BN1711_RS10975
   KEGG R02142; MetaNetX MNXR105243

9. Guanosine 5-Triphosphate Pyrophosphohydrolase, EC 3.6.1.19
   GTP + Water => GMP + proton + Diphosphate  (cytosol)
   Genes: BN1711_RS00355
   MetaNetX MNXR3897

10. Xanthine:NAD+ Oxidoreductase, EC 1.17.1.4
   Water + Nicotinamide adenine dinucleotide + Xanthine => proton + Nicotinamide adenine dinucleotide - reduced + Urate  (cytosol)
   Genes: BN1711_RS01805 and BN1711_RS01800
   MetaNetX MNXR5348